Glutathione biosynthesis in Fusarium pseudograminearum CS3096

Class: Sulfur metabolism. Proteins placed by automatic annotation (unreviewed entries).

Sub-pathway: glutathione from L-cysteine and L-glutamate
Step 1 of 2: glutamate--cysteine ligase (EC 6.3.2.2). Genes: FPSE_03889 (K3UTV1)
  L-cysteine + L-glutamate + ATP = gamma-L-glutamyl-L-cysteine + ADP + phosphate + H(+) [RHEA:13285]
Step 2 of 2: glutathione synthase (EC 6.3.2.3). Genes: FPSE_01111 (K3VVT3)
  gamma-L-glutamyl-L-cysteine + glycine + ATP = glutathione + ADP + phosphate + H(+) [RHEA:13557]

Not placed at a step:
Other members. Genes: FPSE_04534 (K3VKF0)
